phosphatidylinositol biosynthesis II (eukaryotes)

Organism: Zea mays CML69
Source: MaizeGDB_E2P2_CML69 E2P2 pathway table (computationally predicted pathway/genome database)

Reaction steps:
1. a CDP-diacylglycerol + myo-inositol => a 1-phosphatidyl-1D-myo-inositol + CMP + H+ (EC 2.7.8.11; 2.7.8.11-RXN)
   enzyme: CDP-diacylglycerol--inositol 3-phosphatidyltransferase, encoded by Zm00020ab278470, Zm00020ab395420

Genes (2): Zm00020ab278470, Zm00020ab395420

Identifier: PWY-7625
Synonyms: L-1-phosphatidyl-inositol biosynthesis II (eukaryotes)
Pathway class: Phosphatidylinositol Biosynthesis
Linked pathways: a CDP-diacylglycerol -> CDP-diacylglycerol biosynthesis I; myo-inositol -> myo-inositol biosynthesis
Evidence in the reference record: computational

Summary (from the reference record of this pathway):
L-1-phosphatidylinositols (PI) are glycerophospholipids that serve as a a minor component in the cytosolic side of eukaryotic cell membranes. Phosphatidylinositol lipids are known as inositides or phosphoinositides. The most common fatty acids of mammalian phosphatidylinositols are stearate in the sn-1 position and arachidonate in the sn-2 position. In eukaryotes PI is synthsized from myo-inositol and a CDP-diacylglycerol in a single step, catalyzed by the enzyme phosphatidylinositol synthase. Bacteria do not possess this enzyme. Instead, they use two enzymes - phosphatidylinositol phosphate synthase, which uses 1D-myo-inositol 3-monophosphate rather than myo-inositol as a substrate, and a phosphatase (see phosphatidylinositol biosynthesis I (bacteria)) [PMID 20798167].
